Glycine biosynthesis in Actinomadura logoneensis

Class: Amino-acid biosynthesis. Proteins placed by automatic annotation (unreviewed entries).

Sub-pathway: glycine from L-serine
Step 1 of 1: glycine hydroxymethyltransferase (EC 2.1.2.1). Genes: glyA (DZF91_32710, A0A372JBU6), glyA (DZF91_17490, A0A372JKA5)
  (6R)-5,10-methylene-5,6,7,8-tetrahydrofolate + glycine + H2O = (6S)-5,6,7,8-tetrahydrofolate + L-serine [RHEA:15481]
